Organism: Solanum tuberosum
Source: MapMan bin assignment (Mercator4 v7, UniTato)

Genes assigned to this bin (1):
- Soltu.DM.01G043000

MapMan bin: Protein translocation > nucleus > nucleocytoplasmic transport > nuclear transport receptor activities > import karyopherin *(IMB4)
Identifier: 23.5.2.1.4
Parent bin: Protein translocation > nucleus > nucleocytoplasmic transport > nuclear transport receptor activities
